Organism: Lupinus albus
Source: MapMan bin assignment (PLAZA 5.0)

Genes assigned to this bin (7):
Lalb_Chr01g0004091, Lalb_Chr01g0004101, Lalb_Chr03g0025451, Lalb_Chr11g0062111, Lalb_Chr14g0374831, Lalb_Chr19g0138861, Lalb_Chr22g0350141

MapMan bin: Solute transport > primary active transport > V-type ATPase complex > membrane V0 subcomplex > subunit a
Identifier: 24.1.1.1.1
Parent bin: Solute transport > primary active transport > V-type ATPase complex > membrane V0 subcomplex
